MapMan bin: RNA biosynthesis > RNA polymerase II-dependent transcription > transcription co-activation > MEDIATOR complex > head module > component MED19
Species: Trifolium pratense
Database: MapMan bin assignment (PLAZA 5.0)
Identifier: 15.3.4.4.1.6
Parent bin: RNA biosynthesis > RNA polymerase II-dependent transcription > transcription co-activation > MEDIATOR complex > head module

Genes assigned to this bin (4):
TPR.G9585, TPR.G1118, TPR.G36083, TPR.G36097
